One subsystem of KBase model GCF_000204925.1, a genome-scale metabolic model of Metallosphaera cuprina Ar-4: 4 reactions and 5 genes.
The model file names no subsystems; reactions are grouped by the subsystem or pathway that their identifiers have in BiGG, VMH, KEGG or MetaCyc, so a group may be only a fragment of its pathway.

1. Glycolate:NADP+ oxidoreductase, EC 1.1.1.26, 1.1.1.79
   NADP + Glycolate <=> NADPH + Glyoxalate + H+  (cytosol)
   Genes: MCUP_RS08555

2. Glycolate:NAD+ oxidoreductase, EC 1.1.1.26, 1.1.1.29, 1.1.99.14
   NAD + Glycolate <=> NADH + Glyoxalate + H+  (cytosol)
   Genes: MCUP_RS08555

3. Glycolate:oxygen 2-oxidoreductase, EC 1.1.3.15
   O2 + Glycolate => H2O2 + Glyoxalate  (cytosol)
   Genes: MCUP_RS07230

4. Formate:NAD+ oxidoreductase, EC 1.17.1.9, 1.2.1.2
   NAD + Formate => NADH + CO2  (cytosol)
   Genes: fdhF [MCUP_RS04500] or MCUP_RS07830 or fdhD [MCUP_RS04490]

Genes: MCUP_RS08555, MCUP_RS07230, fdhF, MCUP_RS07830, fdhD

Subsystem: Glyoxylate and dicarboxylate metabolism